Protein neddylation in Hippolais icterina

Class: Protein modification. Proteins placed by automatic annotation (unreviewed entries).

Other members. Genes: Uba3 (HIPICT_R02302, A0A7L2LES2), Nae1 (HIPICT_R02525, A0A7L2LRS6)
